MapMan bin: Multi-process regulation > G-protein-dependent signalling
Species: Triticum dicoccoides
Database: MapMan bin assignment (PLAZA 5.0)
Identifier: 27.9
Parent bin: Multi-process regulation
Child terms with annotated genes: Multi-process regulation > G-protein-dependent signalling > G-protein coupled receptor (GPCR) (2); Multi-process regulation > G-protein-dependent signalling > heterotrimeric G-protein complex (19)

Multi-process regulation > G-protein-dependent signalling > G-protein coupled receptor (GPCR) (2):
TRIDC7AG020100, LOC119337939

Multi-process regulation > G-protein-dependent signalling > heterotrimeric G-protein complex (19):
- TRIDC6AG014000
- LOC119301569 (keratin-associated protein 5-2-like)
- LOC119309433 (keratin-associated protein 5-2-like)
- TRIDC6BG001470
- TRIDC4AG067290
- LOC119328043 (extra-large guanine nucleotide-binding protein 3-like)
- TRIDC4AG069340
- LOC119307563 (extra-large guanine nucleotide-binding protein 1-like)
- LOC119349876 (guanine nucleotide-binding protein alpha-1 subunit)
- TRIDC5BG078790
- LOC119319193 (extra-large guanine nucleotide-binding protein 3-like)
- LOC119306194 (guanine nucleotide-binding protein subunit gamma 1-like)
- LOC119299397 (extra-large guanine nucleotide-binding protein 1-like)
- LOC119303053 (guanine nucleotide-binding protein subunit gamma 1-like)
- TRIDC7AG001510
- LOC119330797 (guanine nucleotide-binding protein alpha-1 subunit-like)
- TRIDC4BG003440
- LOC119287109 (guanine nucleotide-binding protein subunit beta)
- TRIDC6BG019480
